Organism: Mus musculus
Source: Rat Genome Database disease ontology annotations
Evidence codes: ISO sequence orthology

Genes annotated directly (8):
- Ace (angiotensin I converting enzyme): ISO PMID:24819208 | severity, ISO PMID:15806540
- Cyp3a13 (cytochrome P450, family 3, subfamily a, polypeptide 13): susceptibility, ISO PMID:19332043
- Fcgr4 (Fc receptor, IgG, low affinity IV): treatment, ISO PMID:27282998
- Gstp1 (glutathione S-transferase, pi 1): susceptibility, ISO PMID:25008867
- Itpa (inosine triphosphatase (nucleoside triphosphate pyrophosphatase)): ISO PMID:18685564
- Mbl2 (mannose-binding lectin (protein C) 2): disease progression, ISO PMID:24453114 | susceptibility, ISO PMID:20930093; ISO PMID:24819208
- Mdm2 (MDM2 proto-oncogene): susceptibility, ISO PMID:21706156
- Trp53 (transformation related protein 53): susceptibility, ISO PMID:21706156

Disease: Chemotherapy-Induced Febrile Neutropenia
FEVER accompanied by a significant reduction in NEUTROPHIL count associated with CHEMOTHERAPY.
Identifier: DOID:9003020
Synonyms: Chemotherapy-Induced Febrile Neutropenias; Drug Induced Febrile Neutropenia; Drug-Induced Febrile Neutropenias
Parent terms: is a Drug-induced Neutropenia; is a Febrile Neutropenia
